Organism: Sphingobacterium wenxiniae. Proteins placed by automatic annotation (unreviewed entries).

Member: glycine hydroxymethyltransferase (EC 2.1.2.1). Genes: glyA (SAMN05660206_107100, A0A1I6TWS5)
  (6R)-5,10-methylene-5,6,7,8-tetrahydrofolate + glycine + H2O = (6S)-5,6,7,8-tetrahydrofolate + L-serine [RHEA:15481]
Member: methylenetetrahydrofolate reductase (NADH) (EC 1.5.1.54); methylenetetrahydrofolate reductase [NAD(P)H] (EC 1.5.1.20). Genes: SAMN05660206_103125 (A0A1I6R5W5)
  (6S)-5-methyl-5,6,7,8-tetrahydrofolate + NAD(+) = (6R)-5,10-methylene-5,6,7,8-tetrahydrofolate + NADH + H(+) [RHEA:19821]
Member: methenyltetrahydrofolate cyclohydrolase (EC 3.5.4.9); methylenetetrahydrofolate dehydrogenase (NADP(+)) (EC 1.5.1.5). Genes: folD (SAMN05660206_101293, A0A1I6P5I9)
  (6R)-5,10-methenyltetrahydrofolate + H2O = (6R)-10-formyltetrahydrofolate + H(+) [RHEA:23700]
  (6R)-5,10-methylene-5,6,7,8-tetrahydrofolate + NADP(+) = (6R)-5,10-methenyltetrahydrofolate + NADPH [RHEA:22812]

Pathway: tetrahydrofolate interconversion (one-carbon metabolism) in Sphingobacterium wenxiniae.
